Organism: Lactobacillus apis. Proteins placed by automatic annotation (unreviewed entries).

Sub-pathway: D-glyceraldehyde 3-phosphate and glycerone phosphate from D-tagatose 6-phosphate
Step 1 of 2: tagatose-6-phosphate kinase (EC 2.7.1.144). Genes: JF72_12570 (A0A0F4LRP4)
  D-tagatofuranose 6-phosphate + ATP = D-tagatofuranose 1,6-bisphosphate + ADP + H(+) [RHEA:12420]

Pathway: D-tagatose 6-phosphate degradation (carbohydrate metabolism) in Lactobacillus apis.
